One subsystem of AGORA2 Klebsiella sp OBRC7, a genome-scale metabolic model of Klebsiella sp OBRC7, version 2.01: 210 reactions and 104 genes.
Reactions are grouped by the subsystem they have in other AGORA2 strains.

1. Demand for ATP, Cytosolic
   ATP + H2O → ADP + H+ + phosphate  (cytoplasm)

2. DNA replication
   → DNA replication  (cytoplasm)
   Genes: HMPREF1144_RS02745 and unknown genes and (HMPREF1144_RS08375 or HMPREF1144_RS12555 or HMPREF1144_RS02055) and HMPREF1144_RS22400 and (HMPREF1144_RS23395 or HMPREF1144_RS22590 or HMPREF1144_RS20685) and HMPREF1144_RS03095 and HMPREF1144_RS03250 and HMPREF1144_RS02750 and HMPREF1144_RS27115 and unknown gene and HMPREF1144_RS01120 and HMPREF1144_RS29400 and HMPREF1144_RS16785 and HMPREF1144_RS18575 and unknown genes and HMPREF1144_RS23100 and HMPREF1144_RS17450 and unknown gene and HMPREF1144_RS02735 and unknown gene and HMPREF1144_RS17765

3. Protein biosynthesis
   → Protein biosynthesis  (cytoplasm)
   Genes: unknown gene and HMPREF1144_RS19715 and HMPREF1144_RS09795 and HMPREF1144_RS00860 and HMPREF1144_RS27855 and HMPREF1144_RS21370 and HMPREF1144_RS26175 and HMPREF1144_RS03995 and HMPREF1144_RS03710 and HMPREF1144_RS27140 and unknown gene and HMPREF1144_RS30600 and HMPREF1144_RS21350 and HMPREF1144_RS19710 and HMPREF1144_RS19700 and HMPREF1144_RS10630 and HMPREF1144_RS04745 and unknown gene and HMPREF1144_RS00925 and unknown gene and HMPREF1144_RS30585 and HMPREF1144_RS27040 and unknown gene and HMPREF1144_RS04000 and HMPREF1144_RS05855 and HMPREF1144_RS21365 and HMPREF1144_RS21400 and HMPREF1144_RS21420 and HMPREF1144_RS00930 and HMPREF1144_RS05870 and HMPREF1144_RS03245 and (HMPREF1144_RS21395 or HMPREF1144_RS17840) and HMPREF1144_RS21405 and HMPREF1144_RS30610 and HMPREF1144_RS03825 and HMPREF1144_RS10635 and HMPREF1144_RS21385 and HMPREF1144_RS29350 and unknown gene and HMPREF1144_RS21950 and HMPREF1144_RS30605 and HMPREF1144_RS15110 and HMPREF1144_RS26185 and HMPREF1144_RS24820 and HMPREF1144_RS30580 and HMPREF1144_RS21345 and HMPREF1144_RS21375 and HMPREF1144_RS19725 and HMPREF1144_RS21380 and HMPREF1144_RS30595 and HMPREF1144_RS04580 and HMPREF1144_RS21355 and HMPREF1144_RS07480 and (HMPREF1144_RS17845 or HMPREF1144_RS18570) and (HMPREF1144_RS09405 or HMPREF1144_RS30170) and HMPREF1144_RS07815 and HMPREF1144_RS16735 and HMPREF1144_RS01130 and (HMPREF1144_RS29030 or HMPREF1144_RS11920) and HMPREF1144_RS21360 and HMPREF1144_RS19705 and HMPREF1144_RS14920 and HMPREF1144_RS10785 and HMPREF1144_RS21335 and HMPREF1144_RS21340 and HMPREF1144_RS07825 and HMPREF1144_RS21410 and HMPREF1144_RS10790 and HMPREF1144_RS10795 and HMPREF1144_RS30885 and HMPREF1144_RS30590 and HMPREF1144_RS21450 and HMPREF1144_RS04785 and HMPREF1144_RS21325 and HMPREF1144_RS03820 and HMPREF1144_RS07810 and HMPREF1144_RS21330

4. RNA transcription
   → RNA transcription  (cytoplasm)
   Genes: HMPREF1144_RS05860 and unknown genes and HMPREF1144_RS03255 and HMPREF1144_RS02755 and unknown gene and HMPREF1144_RS25045 and unknown gene and HMPREF1144_RS03180 and HMPREF1144_RS21415 and HMPREF1144_RS03730 and HMPREF1144_RS10800 and HMPREF1144_RS10805

Boundary reactions, cytoplasm, leaves the system: 4-Hydroxy-benzyl alcohol; 5-deoxyribose; 5-Methylthio-D-ribose; Hydroquinone.

Boundary reactions, cytoplasm, both ways: 4,5-dihydroxy-2,3-pentanedione; Produced biomass.

Boundary reactions, extracellular, both ways: (S)-propane-1,2-diol; 1,5-Diaminopentane; meso-2,6-Diaminoheptanedioate; 2-Dehydro-3-deoxy-D-gluconate; 2-Hydroxyphenylacetate; (3,4-dihydroxyphenyl)acetate; 3-Hydroxyphenylacetate; 5-Aminosalicylic Acid (Mesalamine); 5-Fluorouracil; 7-Aminoclonazepam; L-cysteate(1-); Acetate; N-Acetyl-5-Aminosalicylic Acid; Acetaldehyde; N-acetyl-D-glucosamine; N-Acetylisoniazid; (R)-Acetoin; Adenosine; Adenosylcobalamin; 2-Oxoglutarate; D-alanine; L-alanine; L-alanyl-L-aspartate; L-alanyl-L-glutamine; L-alanyl-L-glutamate; L-alanylglycine; L-alanyl-L-histidine; L-alanyl-L-leucine; L-alanyl-L-threonine; Allantoin; 7-Amino Nitrozepam; L-arabinose; Arabinotriose; Arbutin; L-arginine; arsenite; arsenate; L-aspartate; R R 2 3 Butanediol; butanesulfonate; calcium(2+); Cob(I)alamin; Cob(II)alamin; Cadmium; cellobiose; L-cysteinylglycine; Chloramphenicol; Choline; Citrate; Chloride; Carbon dioxide; Co2+; cytosine; Cu2+; Cyanate; Cytidine; Clonazepam; 2-deoxyadenosine; Deoxycytidine; Gemcitabine; 2,2-Difluorodeoxyuridine; Deoxyguanosine; 2,3-dihydroxicinnamic acid; 3-(2,3-Dihydroxyphenyl)propanoate; Diacetyl; Deoxyinosine; 2-deoxy-D-ribose; Deoxyuridine; Ethanolamine; ethanesulfonate; Ethanol; 5-Fluorocytosine; Fe2+; Fe3+; Ferrichrome; Formate; D-Fructose; L-Fucose 1-phosphate; L-fucose; Fumarate; D-Glucose 6-phosphate; D-Galactose; D-Galactarate; D-Galactonate; galactitol; D-Galacturonate; D-Glucosamine; glycolaldehyde; D-glucose; D-gluconate; D-glucarate(2-); D-glucuronate; L-glutamine; L-glutamate; Glycine; Glycyl-L-asparagine; Glycyl-L-aspartate; glycine betaine; Glycerol; Glycerol 3-phosphate; Gly-Cys; Glycyl-L-glutamine; Glycyl-L-glutamate; Glycylleucine; Glycyl-L-methionine; Glycylphenylalanine; Glycylproline; Glycyl-L-tyrosine; Guanosine; proton; Hydrogen; Water; Hexadecanoate (n-C16:0); hexanesulfonate; Hg2+; L-histidine; Hypoxanthine; L-isoleucine; Indole; Inosine; Isethionic acid; Isoniazid; potassium; D-lactate; L-lactate; Lactulose; Lactose; L-leucine; L-lysine; L-malate; Maltose; Maltohexaose; maltotriose; D-Mannose; D-Mannose 6-phosphate; mannotriose (beta-1,4); Melibiose; D-Methionine; L-methionine; L-methionyl-L-alanine; L-methionine-R-sulfoxide; L-Methionine Sulfoxide; magnesium; Mn2+; D-Mannitol; 3-(n-Morpholino)Propanesulfonic Acid; methanesulfonate; Sodium; Nitrosochloramphenicol; Ammonium.

Boundary reactions, extracellular, both ways: nickel; NMN; Nitrite; Nitrate; Nitrazepam, Benzalin, Neozepam; O2; octadecanoate (n-C18:0); Ornithine; oxalate(2-); Lead; L-phenylalanine; Protoheme; hydrogenphosphate; (R)-Pantothenate; Diphosphate; Phenylpropanoate; L-proline; Putrescine; R406; R788 (Fostamatinib); Raffinose; D-ribose; L-Rhamnose; Salicin; D-glucitol; D-serine; L-serine; Siroheme; sulfate; Spermidine; Stachyose; Succinate; Sucrose; sulfoacetate; Taurine; Thiamin; Thymidine; Trehalose; L-tryptophan; thiosulfate(2-); tetradecanoate (n-C14:0); L-tyrosine; uracil; Urea; Uridine; L-valine; Xanthine; xanthosine; aldehydo-D-xylose; Zinc.

Subsystem: Exchange/demand reaction